Protein neddylation in Drosophila busckii

Class: Protein modification. Proteins placed by automatic annotation (unreviewed entries).

Other members. Genes: Dbus_chr2Rg1781 (A0A0M4EDY4), Dbus_chr3Lg291 (A0A0M4EXP7)
